Asparagine biosynthesis in Marinilactibacillus 15R

Genome GCF_001895285.1 (Bacilli); 1 of 2 orthologous groups present.

- AsnB, Asparagine synthetase B (glutamine-hydrolyzing) (COG0367; EC 6.3.5.4): BKP56_RS11535 (WP_072695214.1, 497 aa)
  L-aspartate + L-glutamine + ATP + H2O = L-asparagine + L-glutamate + AMP + diphosphate + H(+)
Not found in this genome: AsnA (COG2502)
